Organism: Tianweitania populi. Proteins placed by automatic annotation (unreviewed entries).

Sub-pathway: sulfite from sulfate
Step 1 of 3: sulfate adenylyltransferase (EC 2.7.7.4). Genes: cysD (GCM10016234_03090, A0A8J3DW09)
  sulfate + ATP + H(+) = adenosine 5'-phosphosulfate + diphosphate [RHEA:18133]
Step 1 of 3: sulfate adenylyltransferase (EC 2.7.7.4); adenylyl-sulfate kinase (EC 2.7.1.25). Genes: cysC (GCM10016234_03100, A0A8J3DTP7)
  sulfate + ATP + H(+) = adenosine 5'-phosphosulfate + diphosphate [RHEA:18133]
  adenosine 5'-phosphosulfate + ATP = 3'-phosphoadenylyl sulfate + ADP + H(+) [RHEA:24152]

Pathway: hydrogen sulfide biosynthesis (sulfur metabolism) in Tianweitania populi.
